Target: Rufy2
Organism: Mus musculus (translated from human by orthology)
Evidence: text mining, prediction, high-throughput screens or automatic expansion of pathway diagrams; not curated as such by hand
Identifier: Q8R4C2
Protein name: RUN and FYVE domain-containing protein 2

Text-mined or predicted regulation:
- Transcription factors without a cited paper, each regulates transcription of Rufy2: Cebpa, Ctcf, E2f4, Egr1, Ets1, Foxp1, Hnf4a, Prdm14, Tfap2c [PAZAR, DoRothEA confidence D]; E2f1 [HOCOMOCO, PAZAR, DoRothEA confidence C]